Organism: Rubinisphaera brasiliensis DSM 5305. Proteins placed by automatic annotation (unreviewed entries).

Sub-pathway: S-adenosyl-L-methionine from L-methionine
Step 1 of 1: methionine adenosyltransferase (EC 2.5.1.6). Genes: metK (Plabr_0653, F0SFZ1)
  L-methionine + ATP + H2O = S-adenosyl-L-methionine + phosphate + diphosphate [RHEA:21080]

Pathway: S-adenosyl-L-methionine biosynthesis (amino-acid biosynthesis) in Rubinisphaera brasiliensis DSM 5305.
